Organism: Pedobacter psychrophilus. Proteins placed by automatic annotation (unreviewed entries).

Sub-pathway: 3-deoxy-D-manno-octulosonate from D-ribulose 5-phosphate
Step 2 of 3: 3-deoxy-8-phosphooctulonate synthase (EC 2.5.1.55). Genes: A5893_07910 (A0A179DII9)
  D-arabinose 5-phosphate + phosphoenolpyruvate + H2O = 3-deoxy-alpha-D-manno-2-octulosonate-8-phosphate + phosphate [RHEA:14053]

Pathway: 3-deoxy-D-manno-octulosonate biosynthesis (carbohydrate biosynthesis) in Pedobacter psychrophilus.
